Pyruvate fermentation to lactate in Cicer arietinum

Class: Fermentation. Proteins placed by automatic annotation (unreviewed entries).

Sub-pathway: (S)-lactate from pyruvate
Step 1 of 1: L-lactate dehydrogenase (EC 1.1.1.27). Genes: LOC101498137 (A0A1S2YXV2), LOC101495118 (A0A1S2Z888)
  (S)-lactate + NAD(+) = pyruvate + NADH + H(+) [RHEA:23444]
